# Lysine biosynthesis - Pyrus x bretschneideri (Chinese white pear)
KEGG pathway pxb00300
Organism: Pyrus x bretschneideri (Chinese white pear) (Eukaryotes > Plants > Eudicots > Rose family)
Derived from the reference map by orthology, which does not show that the pathway is active here.
Class: Metabolism > Amino acid metabolism

Lysine biosynthesis, DAP aminotransferase pathway, aspartate => lysine (module M00527, complete in this genome):
(1) L-Aspartate => 4-Phospho-L-aspartate. ATP + L-Aspartate <=> ADP + 4-Phospho-L-aspartate (R00480, EC 2.7.2.4). Catalysed by aspartate kinase: 103950412, 103966587; bifunctional aspartokinase / homoserine dehydrogenase 1: 103956555.
(2) 4-Phospho-L-aspartate => L-Aspartate 4-semialdehyde. L-Aspartate 4-semialdehyde + Orthophosphate + NADP+ <=> 4-Phospho-L-aspartate + NADPH + H+ (R02291, EC 1.2.1.11). Catalysed by aspartate-semialdehyde dehydrogenase: 103947185, 103943087.
(3) L-Aspartate 4-semialdehyde => (2S,4S)-4-Hydroxy-2,3,4,5-tetrahydrodipicolinate. L-Aspartate 4-semialdehyde + Pyruvate <=> (2S,4S)-4-Hydroxy-2,3,4,5-tetrahydrodipicolinate + H2O (R10147, EC 4.3.3.7). Catalysed by 4-hydroxy-tetrahydrodipicolinate synthase: 103967706.
(4) (2S,4S)-4-Hydroxy-2,3,4,5-tetrahydrodipicolinate => 2,3,4,5-Tetrahydrodipicolinate. 2,3,4,5-Tetrahydrodipicolinate + NAD+ + H2O <=> (2S,4S)-4-Hydroxy-2,3,4,5-tetrahydrodipicolinate + NADH + H+ (R04198, EC 1.17.1.8). Catalysed by 4-hydroxy-tetrahydrodipicolinate reductase: 103935621. Alternatively: 2,3,4,5-Tetrahydrodipicolinate + NADP+ + H2O <=> (2S,4S)-4-Hydroxy-2,3,4,5-tetrahydrodipicolinate + NADPH + H+ (R04199, EC 1.17.1.8). Catalysed by 4-hydroxy-tetrahydrodipicolinate reductase: 103935621.
(5) 2,3,4,5-Tetrahydrodipicolinate <=> LL-2,6-Diaminoheptanedioate. LL-2,6-Diaminoheptanedioate + 2-Oxoglutarate <=> 2,3,4,5-Tetrahydrodipicolinate + L-Glutamate + H2O (R07613, EC 2.6.1.83). Catalysed by LL-diaminopimelate aminotransferase: 103952583, 103952609, 103938251, 103968032, 103967060.
(6) LL-2,6-Diaminoheptanedioate <=> meso-2,6-Diaminoheptanedioate (R02735, EC 5.1.1.7). Catalysed by diaminopimelate epimerase: 103933567, 103963546.
(7) meso-2,6-Diaminoheptanedioate => L-Lysine. meso-2,6-Diaminoheptanedioate <=> L-Lysine + CO2 (R00451, EC 4.1.1.20). Catalysed by diaminopimelate decarboxylase: 103967123.

Further reactions:
- L-Homoserine <=> L-Aspartate 4-semialdehyde. L-Homoserine + NAD+ <=> L-Aspartate 4-semialdehyde + NADH + H+ (R01773, EC 1.1.1.3). Catalysed by bifunctional aspartokinase / homoserine dehydrogenase 1: 103956555.
- L-Homoserine <=> L-Aspartate 4-semialdehyde. L-Homoserine + NADP+ <=> L-Aspartate 4-semialdehyde + NADPH + H+ (R01775, EC 1.1.1.3). Catalysed by bifunctional aspartokinase / homoserine dehydrogenase 1: 103956555.

Compounds on the reference map, across all species:
Acetyl-CoA; 2-Oxoglutarate; L-Lysine; L-Aspartate; L-Homoserine; 2-Oxoadipate; L-Aspartate 4-semialdehyde; N6-(L-1,3-Dicarboxypropyl)-L-lysine; LL-2,6-Diaminoheptanedioate; meso-2,6-Diaminoheptanedioate; L-2-Aminoadipate; (R)-2-Hydroxybutane-1,2,4-tricarboxylate; 4-Phospho-L-aspartate; L-2-Amino-6-oxoheptanedioate; 2,3,4,5-Tetrahydrodipicolinate; (Z)-But-1-ene-1,2,4-tricarboxylate; L-2-Aminoadipate 6-semialdehyde; N6-Acetyl-LL-2,6-diaminoheptanedioate; N-Succinyl-LL-2,6-diaminoheptanedioate; N-Succinyl-2-L-amino-6-oxoheptanedioate; UDP-N-acetylmuramoyl-L-alanyl-gamma-D-glutamyl-meso-2,6-diaminopimelate; UDP-N-acetylmuramoyl-L-alanyl-D-glutamyl-6-carboxy-L-lysyl-D-alanyl-D-alanine; alpha-Aminoadipoyl-S-acyl enzyme; N-Acetyl-L-2-amino-6-oxopimelate; L-2-Aminoadipate adenylate; Homoisocitrate; L-Pyrrolysine; LysW-gamma-L-alpha-aminoadipate; LysW-gamma-L-alpha-aminoadipyl 6-phosphate; LysW-gamma-L-alpha-aminoadipate 6-semialdehyde; LysW-gamma-L-lysine; (2S,4S)-4-Hydroxy-2,3,4,5-tetrahydrodipicolinate; (2R,3R)-3-Methylornithine; (2R,3R)-3-Methylornithinyl-N6-lysine; (2R,3R)-3-Methylglutamyl-5-semialdehyde-N6-lysine

Modules complete in this genome:
- Lysine biosynthesis, DAP aminotransferase pathway, aspartate => lysine (M00527)

Related pathways:
- Glycolysis / Gluconeogenesis; Citrate cycle (TCA cycle); Alanine, aspartate and glutamate metabolism; Glycine, serine and threonine metabolism; Lysine degradation; Pyruvate metabolism; Tropane, piperidine and pyridine alkaloid biosynthesis
